Pathway: Limonene and pinene degradation - Sneathia vaginalis
KEGG pathway sns00903
Organism: Sneathia vaginalis (Prokaryotes > Bacteria > Fusobacteriota > Sneathia)
The steps and any description are KEGG's general ones. This genome's genes are matched to them by orthology.
Class: Metabolism > Metabolism of terpenoids and polyketides

Reactions
* (3S,6R)-6-Isopropenyl-3-methyl-2-oxo-oxepanone => (5R)-6-Hydroxy-5-isopropenyl-2-methylhexanoate. (3S,6R)-6-Isopropenyl-3-methyl-2-oxo-oxepanone + H2O <=> (5R)-6-Hydroxy-5-isopropenyl-2-methylhexanoate (R06391, EC 3.1.1.83). Catalysed by epsilon-lactone hydrolase: VC03_05575.
* (4R,7R)-4-Isopropenyl-7-methyl-2-oxo-oxepanone => (3R)-6-Hydroxy-3-isopropenyl-heptanoate. (4R,7R)-4-Isopropenyl-7-methyl-2-oxo-oxepanone + H2O <=> (3R)-6-Hydroxy-3-isopropenyl-heptanoate (R06390, EC 3.1.1.83). Catalysed by epsilon-lactone hydrolase: VC03_05575.
* (3S,6S)-6-Isopropenyl-3-methyl-2-oxo-oxepanone => (5S)-6-Hydroxy-5-isopropenyl-2-methylhexanoate. (3S,6S)-6-Isopropenyl-3-methyl-2-oxo-oxepanone + H2O <=> (5S)-6-Hydroxy-5-isopropenyl-2-methylhexanoate (R06393, EC 3.1.1.83). Catalysed by epsilon-lactone hydrolase: VC03_05575.
* (4S,7R)-4-Isopropenyl-7-methyl-2-oxo-oxepanone => (3S)-6-Hydroxy-3-isopropenyl-heptanoate. (4S,7R)-4-Isopropenyl-7-methyl-2-oxo-oxepanone + H2O <=> (3S)-6-Hydroxy-3-isopropenyl-heptanoate (R06392, EC 3.1.1.83). Catalysed by epsilon-lactone hydrolase: VC03_05575.
